L-homocysteine biosynthesis in Serinibacter salmoneus

Class: Amino-acid biosynthesis. Proteins placed by automatic annotation (unreviewed entries).

Sub-pathway: L-homocysteine from S-adenosyl-L-homocysteine
Step 1 of 1: adenosylhomocysteinase (EC 3.13.2.1). Genes: ahcY (ATL40_1936, A0A2A9D0X1)
  S-adenosyl-L-homocysteine + H2O = L-homocysteine + adenosine [RHEA:21708]
